DNA replication in Lentilactobacillus otakiensis DSM 19908 = JCM 15040

Class: Genetic information processing. Proteins placed by automatic annotation (unreviewed entries).

Member: ribonucleoside-diphosphate reductase (EC 1.17.4.1). Genes: LOT_0052 (S4NA81), LOT_0053 (S4PMT7)
  a 2'-deoxyribonucleoside 5'-diphosphate + [thioredoxin]-disulfide + H2O = a ribonucleoside 5'-diphosphate + [thioredoxin]-dithiol [RHEA:23252]
